Pathway: Other glycan degradation - Kosakonia oryzae
KEGG pathway kor00511
Organism: Kosakonia oryzae (Prokaryotes > Bacteria > Enterobacteria > Kosakonia)
Genes are placed on KEGG's reference pathway by orthology. The organism may not use every step.
Class: Metabolism > Glycan biosynthesis and metabolism

Genes
* AWR26_19120: beta-galactosidase [K01190; EC 3.2.1.23]
* AWR26_17710: beta-N-acetylhexosaminidase [K12373; EC 3.2.1.52]
